# Nutrient uptake > phosphorus assimilation > phosphate homeostasis

Organism: Utricularia gibba
Source: MapMan bin assignment (PLAZA 5.0)

Nutrient uptake > phosphorus assimilation > phosphate homeostasis > E2 ubiquitin-conjugating protein (PHO2) (1):
unitig_26.g9360

Nutrient uptake > phosphorus assimilation > phosphate homeostasis > E3 ubiquitin ligase (NLA) (1):
- unitig_0.g660

Identifier: 25.3.3
Parent bin: Nutrient uptake > phosphorus assimilation
Child terms with annotated genes: Nutrient uptake > phosphorus assimilation > phosphate homeostasis > E2 ubiquitin-conjugating protein (PHO2) (1); Nutrient uptake > phosphorus assimilation > phosphate homeostasis > E3 ubiquitin ligase (NLA) (1)
